A KEGG organism pathway
Organism: Corynebacterium gottingense (Prokaryotes > Bacteria > Actinomycetota > Corynebacterium)
The steps and any description are KEGG's general ones. This genome's genes are matched to them by orthology.
Only part of this genome's gene assignments is listed here.

Reactions
  5-Oxopentanoate <=> Glutarate. 5-Oxopentanoate + NAD+ + H2O <=> Glutarate + NADH + H+ (R02401, EC 1.2.1.20). Catalysed by succinate-semialdehyde dehydrogenase / glutarate-semialdehyde dehydrogenase: gabD1 (CGOTT_03190), gabD2 (CGOTT_07140), gabD3 (CGOTT_08315).
  Acetoacetyl-CoA => Acetyl-CoA. 2 Acetyl-CoA <=> CoA + Acetoacetyl-CoA (R00238, EC 2.3.1.9). Catalysed by acetyl-CoA C-acetyltransferase: thlA (CGOTT_10860).
  Enzyme N6-(dihydrolipoyl)lysine => Enzyme N6-(lipoyl)lysine. Enzyme N6-(dihydrolipoyl)lysine + NAD+ <=> Enzyme N6-(lipoyl)lysine + NADH + H+ (R07618, EC 1.8.1.4). Catalysed by dihydrolipoyl dehydrogenase: lpd (CGOTT_01170).

The pathway described above: Lysine degradation - Corynebacterium gottingense
KEGG pathway cgoi00310
Class: Metabolism > Amino acid metabolism
